RNA processing > RNA export > TREX/THO ribonucleoparticle (RNP) trafficking complex > THO subcomplex > component THOC2/Tho2
Arabidopsis thaliana, MapMan bin assignment (MapMan store resource 532)

Identifier: 16.3.2.1.2
Parent bin: RNA processing > RNA export > TREX/THO ribonucleoparticle (RNP) trafficking complex > THO subcomplex

Genes assigned to this bin (1):
- THO2 (THO2)
